Organism: Cucumis sativus L.
Source: MapMan bin assignment (PLAZA 5.0)

Genes assigned to this bin (1):
- CsaV3_1G031020

MapMan bin: RNA processing > organelle machinery > RNA modification > C-to-U RNA editing > PPR-type RNA editing factor activities > RNA editing factor (CRR21)
Identifier: 16.11.3.3.4.44
Parent bin: RNA processing > organelle machinery > RNA modification > C-to-U RNA editing > PPR-type RNA editing factor activities
